Arginine biosynthesis - Cyanothece sp. PCC 7425
KEGG pathway cyn00220
Organism: Cyanothece sp. PCC 7425 (Prokaryotes > Bacteria > Cyanobacteriota > Cyanothece)
Projected from a reference pathway through KEGG orthologs, so not all of it need apply to this organism.
Class: Metabolism > Amino acid metabolism

Ornithine-ammonia cycle (module M00978, complete in this genome)
(1) Ammonia => L-Glutamine. ATP + L-Glutamate + Ammonia <=> ADP + Orthophosphate + L-Glutamine (R00253, EC 6.3.1.2). Catalysed by glutamine synthetase: Cyan7425_0282, Cyan7425_1839, Cyan7425_1965, Cyan7425_4041.
(2) L-Glutamine => Carbamoyl phosphate. 2 ATP + L-Glutamine + HCO3- + H2O <=> 2 ADP + Orthophosphate + L-Glutamate + Carbamoyl phosphate (R00575, EC 6.3.5.5). Catalysed by carbamoyl-phosphate synthase large subunit: Cyan7425_1672; carbamoyl-phosphate synthase small subunit: Cyan7425_1942.
(3) Carbamoyl phosphate => L-Citrulline. Carbamoyl phosphate + L-Ornithine <=> Orthophosphate + L-Citrulline (R01398, EC 2.1.3.3). Catalysed by ornithine carbamoyltransferase: Cyan7425_1234.
(4) L-Citrulline => N-(L-Arginino)succinate. ATP + L-Citrulline + L-Aspartate <=> AMP + Diphosphate + N-(L-Arginino)succinate (R01954, EC 6.3.4.5). Catalysed by argininosuccinate synthase: Cyan7425_1848.
(5) N-(L-Arginino)succinate => L-Arginine. N-(L-Arginino)succinate <=> Fumarate + L-Arginine (R01086, EC 4.3.2.1). Catalysed by argininosuccinate lyase: Cyan7425_2754.
(6) L-Arginine => CO2 + Ammonia. L-Arginine + 2 H2O <=> L-Ornithine + CO2 + 2 Ammonia (R13308, EC 3.5.3.27). Catalysed by arginine dihydrolase / ornithine cyclodeaminase: Cyan7425_3854.

Ornithine biosynthesis, glutamate => ornithine (module M00028, complete in this genome)
(1) L-Glutamate => N-Acetyl-L-glutamate. Acetyl-CoA + L-Glutamate <=> CoA + N-Acetyl-L-glutamate (R00259, EC 2.3.1.1). Catalysed by glutamate N-acetyltransferase / amino-acid N-acetyltransferase: Cyan7425_5253.
(2) N-Acetyl-L-glutamate => N-Acetyl-L-glutamate 5-phosphate. ATP + N-Acetyl-L-glutamate <=> ADP + N-Acetyl-L-glutamate 5-phosphate (R02649, EC 2.7.2.8). Catalysed by acetylglutamate kinase: Cyan7425_1152.
(3) N-Acetyl-L-glutamate 5-phosphate => N-Acetyl-L-glutamate 5-semialdehyde. N-Acetyl-L-glutamate 5-semialdehyde + Orthophosphate + NADP+ <=> N-Acetyl-L-glutamate 5-phosphate + NADPH + H+ (R03443, EC 1.2.1.38). Catalysed by N-acetyl-gamma-glutamyl-phosphate reductase: Cyan7425_2538.
(4) N-Acetyl-L-glutamate 5-semialdehyde => N-Acetylornithine. N-Acetylornithine + 2-Oxoglutarate <=> N-Acetyl-L-glutamate 5-semialdehyde + L-Glutamate (R02283, EC 2.6.1.11). Catalysed by acetylornithine/N-succinyldiaminopimelate aminotransferase: Cyan7425_0637.
(5) N-Acetylornithine <=> L-Ornithine. N-Acetylornithine + L-Glutamate <=> L-Ornithine + N-Acetyl-L-glutamate (R02282, EC 2.3.1.35). Catalysed by glutamate N-acetyltransferase / amino-acid N-acetyltransferase: Cyan7425_5253.

Further reactions
  L-Glutamate <=> Ammonia. L-Glutamate + NADP+ + H2O <=> 2-Oxoglutarate + Ammonia + NADPH + H+ (R00248, EC 1.4.1.4). Catalysed by glutamate dehydrogenase (NADP+): Cyan7425_4908.
  L-Glutamine => Ammonia. L-Glutamine + H2O <=> L-Glutamate + Ammonia (R00256, EC 3.5.1.2, 6.3.5.5). Catalysed by glutaminase: Cyan7425_0660, Cyan7425_1969, Cyan7425_2799; carbamoyl-phosphate synthase large subunit: Cyan7425_1672; carbamoyl-phosphate synthase small subunit: Cyan7425_1942; phosphoribosylformylglycinamidine synthase subunit PurQ / glutaminase: Cyan7425_3198.
  Urea <=> Urea-1-carboxylate. ATP + Urea + HCO3- <=> ADP + Orthophosphate + Urea-1-carboxylate (R00774, EC 6.3.4.6). Catalysed by urea/guanidine carboxylase: Cyan7425_2304.
  Urea-1-carboxylate => CO2. Urea-1-carboxylate + H2O <=> 2 CO2 + 2 Ammonia (R00005, EC 3.5.1.54). Catalysed by allophanate hydrolase: Cyan7425_3252.
  Urea => Ammonia + HCO3-. Urea + 2 H2O <=> HCO3- + 2 Ammonia (R13420, EC 3.5.1.5). Catalysed by urease subunit alpha: Cyan7425_2269; urease subunit beta: Cyan7425_2270; urease subunit gamma: Cyan7425_2271.
  2-Oxoglutarate => L-Glutamate. L-Aspartate + 2-Oxoglutarate <=> Oxaloacetate + L-Glutamate (R00355, EC 2.6.1.1). Catalysed by aspartate aminotransferase: Cyan7425_4061.

Modules complete in this genome
  Ornithine biosynthesis, glutamate => ornithine (M00028)
  Arginine biosynthesis, ornithine => arginine (M00844)
  Ornithine-ammonia cycle (M00978)
